Organism: Kocuria tytonis. Proteins placed by automatic annotation (unreviewed entries).

Sub-pathway: IMP from hypoxanthine
Step 1 of 1: hypoxanthine phosphoribosyltransferase (EC 2.4.2.8). Genes: hpt (C1C97_010650, A0A495A2S8)
  IMP + diphosphate = hypoxanthine + 5-phospho-alpha-D-ribose 1-diphosphate [RHEA:17973]
  GMP + diphosphate = guanine + 5-phospho-alpha-D-ribose 1-diphosphate [RHEA:25424]

Pathway: IMP biosynthesis via salvage pathway (purine metabolism) in Kocuria tytonis.
